Organism: Canis lupus familiaris. Proteins placed by automatic annotation (unreviewed entries).

Sub-pathway: 5,6,7,8-tetrahydrofolate from 7,8-dihydrofolate
Step 1 of 1: dihydrofolate reductase (EC 1.5.1.3). Genes: ENSCAFG00845026663.1 (A0A5F4C1E3), DHFR (A0A8I3N1Y0), ENSCAFG00845018883.1 (A0A8I3NWY7)
  (6S)-5,6,7,8-tetrahydrofolate + NADP(+) = 7,8-dihydrofolate + NADPH + H(+) [RHEA:15009]

Pathway: tetrahydrofolate biosynthesis (cofactor biosynthesis) in Canis lupus familiaris.
